Organism: Mus musculus (translated from human by orthology)
Evidence: text mining, prediction, high-throughput screens or automatic expansion of pathway diagrams; not curated as such by hand

Text-mined or predicted regulation:
Transcription factors without a cited paper, each regulates transcription of [this gene product]: Arid2, Bhlhe40, Cebpd, Creb3l1, E2f1, E2f7, Elf1, Etv1, Hbp1, Hmgn3, Klf1, Klf13, Neurod1, Nfkb1, Nrf1, Srf, Tbp, Tfdp1, Tgif2, Zbtb7a, Zeb1, Zfx, Zhx2, Zkscan1, Znf639, Znf740 [ReMap, DoRothEA confidence D]; Cebpa, Ctcf, E2f4, Esr1, Foxp1, Stat1 [PAZAR, DoRothEA confidence D]; E2f6, Etv4 [HOCOMOCO, ReMap, DoRothEA confidence C]; Egr1, Ets1 [PAZAR, ReMap, DoRothEA confidence B]; Ep300, Jund, Rad21 [ENCODE-proximal]; Foxa1, Hnf4a [ENCODE-proximal, PAZAR, DoRothEA confidence D]; Hnf4g, Pax5 [ENCODE-proximal, ReMap, DoRothEA confidence D]; Maz [ARACNe-GTEx, HOCOMOCO, ReMap, DoRothEA confidence B]; Rxra, Sox13 [ARACNe-GTEx, ReMap, DoRothEA confidence C]; Tfap2c [HOCOMOCO, JASPAR, PAZAR, DoRothEA confidence C]

Target: Ctdsp1
Identifier: P58466
Protein name: Carboxy-terminal domain RNA polymerase II polypeptide A small phosphatase 1